Organism: Mus musculus (translated from human by orthology)

Regulation collected from pathway and interaction resources:
- Sox9 (Transcription factor SOX-9) induces transcription of [this gene product] [ExTRI, NTNU.Curated; PMID 21637323]
- Binding partners, no direction known: Aplp1 [HPRD, SPIKE; PMID 16169070]; Lmo4 [HPRD, SPIKE; PMID 15231748]; Tcf12 [HINT, HuRI, Lit-BM-17, MPPI; PMID 10601570, 21771727]; Tcf3 [HPRD, Lit-BM-17; PMID 11591653, 21771727]

Target: Tcf21
Identifier: A0A1W2P7S0